One subsystem of EMBL GEMs Roseiflexus castenholzii DSM 13941, a genome-scale metabolic model of Roseiflexus castenholzii DSM 13941: 100 reactions and 46 genes.
The model file names no subsystems; reactions are grouped by the subsystem or pathway that their identifiers have in BiGG, VMH, KEGG or MetaCyc, so a group may be only a fragment of its pathway.

reaction | equation | compartment | EC | gene rule | PMID
1,2 diacylglycerol transport via flipping (periplasm to cytoplasm, n-C12:0) | 1,2-Diacyl-sn-glycerol (didodecanoyl, n-C12:0) [periplasm] -> 1,2-Diacyl-sn-glycerol (didodecanoyl, n-C12:0) [cytosol] | several | - | - | -
1,2 diacylglycerol transport via flipping (periplasm to cytoplasm, n-C14:0) | 1,2-Diacyl-sn-glycerol (ditetradecanoyl, n-C14:0) [periplasm] -> 1,2-Diacyl-sn-glycerol (ditetradecanoyl, n-C14:0) [cytosol] | several | - | - | -
1,2 diacylglycerol transport via flipping (periplasm to cytoplasm, n-C14:1) | 1,2-Diacyl-sn-glycerol (ditetradec-7-enoyl, n-C14:1) [periplasm] -> 1,2-Diacyl-sn-glycerol (ditetradec-7-enoyl, n-C14:1) [cytosol] | several | - | - | -
1,2 diacylglycerol transport via flipping (periplasm to cytoplasm, n-C16:1) | 1,2-Diacyl-sn-glycerol (dihexadec-9-enoyl, n-C16:1) [periplasm] -> 1,2-Diacyl-sn-glycerol (dihexadec-9-enoyl, n-C16:1) [cytosol] | several | - | - | -
1,2 diacylglycerol transport via flipping (periplasm to cytoplasm, n-C18:0) | 1,2-Diacyl-sn-glycerol (dioctadecanoyl, n-C18:0) [periplasm] -> 1,2-Diacyl-sn-glycerol (dioctadecanoyl, n-C18:0) [cytosol] | several | - | - | -
1,2 diacylglycerol transport via flipping (periplasm to cytoplasm, n-C18:1) | 1,2-Diacyl-sn-glycerol (dioctadec-11-enoyl, n-C18:1) [periplasm] -> 1,2-Diacyl-sn-glycerol (dioctadec-11-enoyl, n-C18:1) [cytosol] | several | - | - | -
2-Acyl-sn-glycero-3-phosphoethanolamine (n-C12:0) transporter via facilitated diffusion (periplasm) | 2-Acyl-sn-glycero-3-phosphoethanolamine (n-C12:0) [periplasm] -> 2-Acyl-sn-glycero-3-phosphoethanolamine (n-C12:0) [cytosol] | several | - | - | -
2-Acyl-sn-glycero-3-phosphoethanolamine (n-C14:0) transporter via facilitated diffusion (periplasm) | 2-Acyl-sn-glycero-3-phosphoethanolamine (n-C14:0) [periplasm] -> 2-Acyl-sn-glycero-3-phosphoethanolamine (n-C14:0) [cytosol] | several | - | - | -
2-Acyl-sn-glycero-3-phosphoethanolamine (n-C14:1) transporter via facilitated diffusion (periplasm) | 2-Acyl-sn-glycero-3-phosphoethanolamine (n-C14:1) [periplasm] -> 2-Acyl-sn-glycero-3-phosphoethanolamine (n-C14:1) [cytosol] | several | - | - | -
2-Acyl-sn-glycero-3-phosphoethanolamine (n-C16:0) transporter via facilitated diffusion (periplasm) | 2-Acyl-sn-glycero-3-phosphoethanolamine (n-C16:0) [periplasm] -> 2-Acyl-sn-glycero-3-phosphoethanolamine (n-C16:0) [cytosol] | several | - | - | -
2-Acyl-sn-glycero-3-phosphoethanolamine (n-C16:1) transporter via facilitated diffusion (periplasm) | 2-Acyl-sn-glycero-3-phosphoethanolamine (n-C16:1) [periplasm] -> 2-Acyl-sn-glycero-3-phosphoethanolamine (n-C16:1) [cytosol] | several | - | - | -
2-Acyl-sn-glycero-3-phosphoethanolamine (n-C18:0) transporter via facilitated diffusion (periplasm) | 2-Acyl-sn-glycero-3-phosphoethanolamine (n-C18:0) [periplasm] -> 2-Acyl-sn-glycero-3-phosphoethanolamine (n-C18:0) [cytosol] | several | - | - | -
2-Acyl-sn-glycero-3-phosphoethanolamine (n-C18:1) transporter via facilitated diffusion (periplasm) | 2-Acyl-sn-glycero-3-phosphoethanolamine (n-C18:1) [periplasm] -> 2-Acyl-sn-glycero-3-phosphoethanolamine (n-C18:1) [cytosol] | several | - | - | -
2-Acyl-sn-glycero-3-phosphoglycerol (n-C12:0) transporter via facilitated diffusion (periplasm) | 2-Acyl-sn-glycero-3-phosphoglycerol (n-C12:0) [periplasm] -> 2-Acyl-sn-glycero-3-phosphoglycerol (n-C12:0) [cytosol] | several | - | - | -
2-Acyl-sn-glycero-3-phosphoglycerol (n-C14:0) transporter via facilitated diffusion (periplasm) | 2-Acyl-sn-glycero-3-phosphoglycerol (n-C14:0) [periplasm] -> 2-Acyl-sn-glycero-3-phosphoglycerol (n-C14:0) [cytosol] | several | - | - | -
2-Acyl-sn-glycero-3-phosphoglycerol (n-C14:1) transporter via facilitated diffusion (periplasm) | 2-Acyl-sn-glycero-3-phosphoglycerol (n-C14:1) [periplasm] -> 2-Acyl-sn-glycero-3-phosphoglycerol (n-C14:1) [cytosol] | several | - | - | -
2-Acyl-sn-glycero-3-phosphoglycerol (n-C16:0) transporter via facilitated diffusion (periplasm) | 2-Acyl-sn-glycero-3-phosphoglycerol (n-C16:0) [periplasm] -> 2-Acyl-sn-glycero-3-phosphoglycerol (n-C16:0) [cytosol] | several | - | - | -
2-Acyl-sn-glycero-3-phosphoglycerol (n-C16:1) transporter via facilitated diffusion (periplasm) | 2-Acyl-sn-glycero-3-phosphoglycerol (n-C16:1) [periplasm] -> 2-Acyl-sn-glycero-3-phosphoglycerol (n-C16:1) [cytosol] | several | - | - | -
2-Acyl-sn-glycero-3-phosphoglycerol (n-C18:0) transporter via facilitated diffusion (periplasm) | 2-Acyl-sn-glycero-3-phosphoglycerol (n-C18:0) [periplasm] -> 2-Acyl-sn-glycero-3-phosphoglycerol (n-C18:0) [cytosol] | several | - | - | -
2-Acyl-sn-glycero-3-phosphoglycerol (n-C18:1) transporter via facilitated diffusion (periplasm) | 2-Acyl-sn-glycero-3-phosphoglycerol (n-C18:1) [periplasm] -> 2-Acyl-sn-glycero-3-phosphoglycerol (n-C18:1) [cytosol] | several | - | - | -
2DHGLCNkt tpp | H+ [periplasm] + 2-Dehydro-D-gluconate [periplasm] -> H+ [cytosol] + 2-Dehydro-D-gluconate [cytosol] | several | - | - | -
H+/Isovalerate symport (periplasm) | H+ [periplasm] + 3-Methylbutanoic acid [periplasm] -> H+ [cytosol] + 3-Methylbutanoic acid [cytosol] | several | - | WP_011997887.1 | -
Na+/Isovalerate symport (periplasm) | Sodium [periplasm] + 3-Methylbutanoic acid [periplasm] -> Sodium [cytosol] + 3-Methylbutanoic acid [cytosol] | several | - | WP_011997887.1 | -
4-hydroxybenzoaldehyde transport in via proton symport  (periplasm) | H+ [periplasm] + 4-Hydroxybenzaldehyde [periplasm] -> H+ [cytosol] + 4-Hydroxybenzaldehyde [cytosol] | several | - | - | -
4 hydroxyphenylacetate transport in via proton symport periplasm | H+ [periplasm] + 4-Hydroxyphenylacetate [periplasm] -> H+ [cytosol] + 4-Hydroxyphenylacetate [cytosol] | several | - | WP_012121981.1 | -
Acetate reversible transport via proton symport (periplasm) | Acetate [periplasm] + H+ [periplasm] <-> Acetate [cytosol] + H+ [cytosol] | several | - | WP_011997887.1 | -
Na+/Acetate symport (periplasm) | Acetate [periplasm] + Sodium [periplasm] <-> Acetate [cytosol] + Sodium [cytosol] | several | - | WP_011997887.1 | -
L-arginine transport via ABC system (periplasm) | ATP [cytosol] + H2O [cytosol] + L-Arginine [periplasm] -> ADP [cytosol] + L-Arginine [cytosol] + H+ [cytosol] + Phosphate [cytosol] | several | 3.6.3.21 | (WP_012120689.1 and WP_012120690.1) or (WP_012119977.1 and WP_012119978.1 and WP_012119979.1 and WP_012119980.1) | -
L-aspartate transport via ABC system (periplasm) | ATP [cytosol] + H2O [cytosol] + L-Aspartate [periplasm] -> ADP [cytosol] + L-Aspartate [cytosol] + H+ [cytosol] + Phosphate [cytosol] | several | 3.6.3.21 | WP_012119977.1 and WP_012119978.1 and WP_012119979.1 and WP_012119980.1 | -
Butyrate transport via proton symport, reversible (periplasm) | Butyrate (n-C4:0) [periplasm] + H+ [periplasm] <-> Butyrate (n-C4:0) [cytosol] + H+ [cytosol] | several | - | WP_011997887.1 | -
Butyrate transport via sodium symport (periplasm) | Butyrate (n-C4:0) [periplasm] + Sodium [periplasm] -> Butyrate (n-C4:0) [cytosol] + Sodium [cytosol] | several | - | WP_011997887.1 | -
Benzaldehyde transport in via proton symport (periplasm) | H+ [periplasm] + Benzaldehyde [periplasm] -> H+ [cytosol] + Benzaldehyde [cytosol] | several | - | - | -
Catechol transport via diffusion   periplasm | Catechol [periplasm] <-> Catechol [cytosol] | several | - | - | -
Cellobiose transport via PEPPyr PTS | Phosphoenolpyruvate [cytosol] + Cellobiose [extracellular space] -> Pyruvate [cytosol] + 6pgg c [cytosol] | several | - | - | -
Pyruvate reversible transport via proton symport (periplasm) | H+ [periplasm] + Pyruvate [periplasm] <-> H+ [cytosol] + Pyruvate [cytosol] | several | - | WP_011997887.1 | -
L-Cysteinylglycine (Cys-Gly) transport via ABC system (periplasm) | ATP [cytosol] + H2O [cytosol] + Cys-Gly [periplasm] -> ADP [cytosol] + Cys-Gly [cytosol] + H+ [cytosol] + Phosphate [cytosol] | several | - | - | -
CO2 transporter via diffusion (periplasm) | CO2 [periplasm] <-> CO2 [cytosol] | several | - | none (spontaneous) | -
D-arabinose transport via proton antiport (periplasm) | H+ [periplasm] + D Arabinose [cytosol] -> H+ [cytosol] + D Arabinose [periplasm] | several | - | WP_012119073.1 | -
Fatty-acid--CoA ligase (isobutanoate transport via vectoral Co-A coupling) | ATP [cytosol] + Coenzyme A [cytosol] + H+ [periplasm] + Isobutyrate [periplasm] -> AMP [cytosol] + H+ [cytosol] + Diphosphate [cytosol] + Isobutyryl-CoA [cytosol] | several | - | WP_011998023.1 | -
Fatty-acid--CoA ligase (butanoate transport via vectoral Co-A coupling) | ATP [cytosol] + Coenzyme A [cytosol] + Butyrate (n-C4:0) [periplasm] + H+ [periplasm] -> AMP [cytosol] + Butanoyl-CoA [cytosol] + H+ [cytosol] + Diphosphate [cytosol] | several | - | WP_011998023.1 | -
Fatty-acid--CoA ligase (isovalerate transport via vectoral Co-A coupling) | ATP [cytosol] + Coenzyme A [cytosol] + H+ [periplasm] + 3-Methylbutanoic acid [periplasm] -> AMP [cytosol] + H+ [cytosol] + Diphosphate [cytosol] + Isovaleryl-CoA [cytosol] | several | - | WP_011998023.1 | -
Iron (II) transport via ABC system (GTP) (periplasm) | GTP [cytosol] + H2O [cytosol] + Fe2+ [periplasm] -> Fe2+ [cytosol] + GDP [cytosol] + H+ [cytosol] + Phosphate [cytosol] | several | - | WP_012121622.1 | -
Iron (III) transport via ABC system (GTP) (periplasm) | GTP [cytosol] + H2O [cytosol] + Fe3+ [periplasm] -> Fe3+ [cytosol] + GDP [cytosol] + H+ [cytosol] + Phosphate [cytosol] | several | - | WP_012121622.1 | -
Formamide transport | Formamide [cytosol] <-> Formamide [periplasm] | several | - | - | -
D-fructose transport via PEP:Pyr PTS (periplasm) | Phosphoenolpyruvate [cytosol] + D-Fructose [periplasm] -> D-Fructose 1-phosphate [cytosol] + Pyruvate [cytosol] | several | - | - | -
Sn-glycerol-3-phosphoethanolamine transport via ABC system (periplasm) | ATP [cytosol] + H2O [cytosol] + Sn-Glycero-3-phosphoethanolamine [periplasm] -> ADP [cytosol] + Sn-Glycero-3-phosphoethanolamine [cytosol] + H+ [cytosol] + Phosphate [cytosol] | several | - | - | -
D-glucuronate transport via proton symport, reversible (periplasm) | D-Glucuronate [periplasm] + H+ [periplasm] <-> D-Glucuronate [cytosol] + H+ [cytosol] | several | - | WP_012122507.1 | -
L-glutamate transport via ABC system (periplasm) | ATP [cytosol] + H2O [cytosol] + L-Glutamate [periplasm] -> ADP [cytosol] + L-Glutamate [cytosol] + H+ [cytosol] + Phosphate [cytosol] | several | 3.6.3.21 | WP_012119977.1 and WP_012119978.1 and WP_012119979.1 and WP_012119980.1 | -
Glycerol transport via channel (periplasm) | Glycerol [cytosol] <-> Glycerol [periplasm] | several | - | none (spontaneous) | -
H2O transport via diffusion (periplasm) | H2O [periplasm] <-> H2O [cytosol] | several | - | none (spontaneous) | -
L-isoleucine transport via ABC system (periplasm) | ATP [cytosol] + H2O [cytosol] + L-Isoleucine [periplasm] -> ADP [cytosol] + H+ [cytosol] + L-Isoleucine [cytosol] + Phosphate [cytosol] | several | - | (WP_012119977.1 and WP_012119978.1 and WP_012119979.1 and WP_012119980.1) or (WP_012119104.1 and WP_012120410.1 and WP_012121971.1 and WP_012121973.1 and WP_041330151.1) or (WP_012120407.1 and WP_012120409.1 and WP_012120410.1 and WP_012120805.1 and WP_085979099.1) | -
L-isoleucine reversible transport via proton symport (periplasm) | H+ [periplasm] + L-Isoleucine [periplasm] <-> H+ [cytosol] + L-Isoleucine [cytosol] | several | - | - | -
L-leucine transport via ABC system (periplasm) | ATP [cytosol] + H2O [cytosol] + L-Leucine [periplasm] -> ADP [cytosol] + H+ [cytosol] + L-Leucine [cytosol] + Phosphate [cytosol] | several | - | (WP_012119977.1 and WP_012119978.1 and WP_012119979.1 and WP_012119980.1) or (WP_012120409.1 and WP_012120410.1 and WP_012121971.1 and WP_085979099.1) or (WP_012119104.1 and WP_012120410.1 and WP_012121971.1 and WP_012121973.1 and WP_041330151.1) or (WP_012120407.1 and WP_012120409.1 and WP_012120410.1 and WP_012120805.1 and WP_085979099.1) | -
Melibiose transport in via symport (periplasm) | H+ [periplasm] + Melibiose [periplasm] -> H+ [cytosol] + Melibiose [cytosol] | several | - | WP_012120698.1 | -
Manganese (Mn+2) transport in via proton symport (periplasm) | H+ [periplasm] + Mn2+ [periplasm] -> H+ [cytosol] + Mn2+ [cytosol] | several | - | WP_012120110.1 and WP_012120111.1 and WP_012120112.1 | -
Phosphatidate transport via ABC system (n-C12:0, periplasm) | ATP [cytosol] + H2O [cytosol] + 1,2-didodecanoyl-sn-glycerol 3-phosphate [cytosol] -> ADP [cytosol] + H+ [cytosol] + Phosphate [cytosol] + 1,2-didodecanoyl-sn-glycerol 3-phosphate [periplasm] | several | - | WP_012121003.1 or WP_012121872.1 | -
Phosphatidate transport via ABC system (n-C14:0, periplasm) | ATP [cytosol] + H2O [cytosol] + 1,2-ditetradecanoyl-sn-glycerol 3-phosphate [cytosol] -> ADP [cytosol] + H+ [cytosol] + Phosphate [cytosol] + 1,2-ditetradecanoyl-sn-glycerol 3-phosphate [periplasm] | several | - | WP_012121003.1 or WP_012121872.1 | -
Phosphatidate transport via ABC system (n-C14:1, periplasm) | ATP [cytosol] + H2O [cytosol] + 1,2-ditetradec-7-enoyl-sn-glycerol 3-phosphate [cytosol] -> ADP [cytosol] + H+ [cytosol] + Phosphate [cytosol] + 1,2-ditetradec-7-enoyl-sn-glycerol 3-phosphate [periplasm] | several | - | WP_012121003.1 or WP_012121872.1 | -
Phosphatidate transport via ABC system (n-C16:1, periplasm) | ATP [cytosol] + H2O [cytosol] + 1,2-dihexadec-9-enoyl-sn-glycerol 3-phosphate [cytosol] -> ADP [cytosol] + H+ [cytosol] + Phosphate [cytosol] + 1,2-dihexadec-9-enoyl-sn-glycerol 3-phosphate [periplasm] | several | - | WP_012121003.1 or WP_012121872.1 | -
Phosphatidate transport via ABC system (n-C18:0, periplasm) | ATP [cytosol] + H2O [cytosol] + 1,2-dioctadecanoyl-sn-glycerol 3-phosphate [cytosol] -> ADP [cytosol] + H+ [cytosol] + Phosphate [cytosol] + 1,2-dioctadecanoyl-sn-glycerol 3-phosphate [periplasm] | several | - | WP_012121003.1 or WP_012121872.1 | -
Phosphatidate transport via ABC system (n-C18:1, periplasm) | ATP [cytosol] + H2O [cytosol] + 1,2-dioctadec-11-enoyl-sn-glycerol 3-phosphate [cytosol] -> ADP [cytosol] + H+ [cytosol] + Phosphate [cytosol] + 1,2-dioctadec-11-enoyl-sn-glycerol 3-phosphate [periplasm] | several | - | WP_012121003.1 or WP_012121872.1 | -
Phenylacetic acid transport via sodium symport MSF | Sodium [periplasm] + Phenylacetic acid [periplasm] <-> Sodium [cytosol] + Phenylacetic acid [cytosol] | several | - | - | -
Phosphatidylethanolamine transport via ABC system (n-C12:0, periplasm) | ATP [cytosol] + H2O [cytosol] + Phosphatidylethanolamine (didodecanoyl, n-C12:0) [cytosol] -> ADP [cytosol] + H+ [cytosol] + Phosphate [cytosol] + Phosphatidylethanolamine (didodecanoyl, n-C12:0) [periplasm] | several | - | WP_012121003.1 or WP_012121872.1 or WP_012122021.1 | -
Phosphatidylethanolamine transport via ABC system (n-C14:0, periplasm) | ATP [cytosol] + H2O [cytosol] + Phosphatidylethanolamine (ditetradecanoyl, n-C14:0) [cytosol] -> ADP [cytosol] + H+ [cytosol] + Phosphate [cytosol] + Phosphatidylethanolamine (ditetradecanoyl, n-C14:0) [periplasm] | several | - | WP_012121003.1 or WP_012121872.1 | -
Phosphatidylethanolamine transport via ABC system (n-C14:1, periplasm) | ATP [cytosol] + H2O [cytosol] + Phosphatidylethanolamine (ditetradec-7-enoyl, n-C14:1) [cytosol] -> ADP [cytosol] + H+ [cytosol] + Phosphate [cytosol] + Phosphatidylethanolamine (ditetradec-7-enoyl, n-C14:1) [periplasm] | several | - | WP_012121003.1 or WP_012121872.1 | -
Phosphatidylethanolamine transport via ABC system (n-C16:0, periplasm) | ATP [cytosol] + H2O [cytosol] + Phosphatidylethanolamine (dihexadecanoyl, n-C16:0) [cytosol] -> ADP [cytosol] + H+ [cytosol] + Phosphate [cytosol] + Phosphatidylethanolamine (dihexadecanoyl, n-C16:0) [periplasm] | several | - | WP_012121003.1 or WP_012121872.1 or WP_012122021.1 | -
Phosphatidylethanolamine transport via ABC system (n-C16:1, periplasm) | ATP [cytosol] + H2O [cytosol] + Phosphatidylethanolamine (dihexadec-9enoyl, n-C16:1) [cytosol] -> ADP [cytosol] + H+ [cytosol] + Phosphate [cytosol] + Phosphatidylethanolamine (dihexadec-9enoyl, n-C16:1) [periplasm] | several | - | WP_012121003.1 or WP_012121872.1 or WP_012122021.1 | -
Phosphatidylethanolamine transport via ABC system (n-C18:0, periplasm) | ATP [cytosol] + H2O [cytosol] + Phosphatidylethanolamine (dioctadecanoyl, n-C18:0) [cytosol] -> ADP [cytosol] + H+ [cytosol] + Phosphate [cytosol] + Phosphatidylethanolamine (dioctadecanoyl, n-C18:0) [periplasm] | several | - | WP_012121003.1 or WP_012121872.1 or WP_012122021.1 | -
Phosphatidylethanolamine transport via ABC system (n-C18:1, periplasm) | ATP [cytosol] + H2O [cytosol] + Phosphatidylethanolamine (dioctadec-11-enoyl, n-C18:1) [cytosol] -> ADP [cytosol] + H+ [cytosol] + Phosphate [cytosol] + Phosphatidylethanolamine (dioctadec-11-enoyl, n-C18:1) [periplasm] | several | - | WP_012121003.1 or WP_012121872.1 or WP_012122021.1 | -
Phosphatidylglycerol transport via ABC system (n-C12:0, periplasm) | ATP [cytosol] + H2O [cytosol] + Phosphatidylglycerol (didodecanoyl, n-C12:0) [cytosol] -> ADP [cytosol] + H+ [cytosol] + Phosphate [cytosol] + Phosphatidylglycerol (didodecanoyl, n-C12:0) [periplasm] | several | - | WP_012121003.1 or WP_012121872.1 | -
Phosphatidylglycerol transport via ABC system (n-C14:0, periplasm) | ATP [cytosol] + H2O [cytosol] + Phosphatidylglycerol (ditetradecanoyl, n-C14:0) [cytosol] -> ADP [cytosol] + H+ [cytosol] + Phosphate [cytosol] + Phosphatidylglycerol (ditetradecanoyl, n-C14:0) [periplasm] | several | - | WP_012121003.1 or WP_012121872.1 | -
Phosphatidylglycerol transport via ABC system (n-C14:1, periplasm) | ATP [cytosol] + H2O [cytosol] + Phosphatidylglycerol (ditetradec-7-enoyl, n-C14:1) [cytosol] -> ADP [cytosol] + H+ [cytosol] + Phosphate [cytosol] + Phosphatidylglycerol (ditetradec-7-enoyl, n-C14:1) [periplasm] | several | - | WP_012121003.1 or WP_012121872.1 | -
Phosphatidylglycerol transport via ABC system (n-C16:0, periplasm) | ATP [cytosol] + H2O [cytosol] + Phosphatidylglycerol (dihexadecanoyl, n-C16:0) [cytosol] -> ADP [cytosol] + H+ [cytosol] + Phosphate [cytosol] + Phosphatidylglycerol (dihexadecanoyl, n-C16:0) [periplasm] | several | - | WP_012121003.1 or WP_012121872.1 | -
Phosphatidylglycerol transport via ABC system (n-C16:1, periplasm) | ATP [cytosol] + H2O [cytosol] + Phosphatidylglycerol (dihexadec-9-enoyl, n-C16:1) [cytosol] -> ADP [cytosol] + H+ [cytosol] + Phosphate [cytosol] + Phosphatidylglycerol (dihexadec-9-enoyl, n-C16:1) [periplasm] | several | - | WP_012121003.1 or WP_012121872.1 | -
Phosphatidylglycerol transport via ABC system (n-C18:0, periplasm) | ATP [cytosol] + H2O [cytosol] + Phosphatidylglycerol (dioctadecanoyl, n-C18:0) [cytosol] -> ADP [cytosol] + H+ [cytosol] + Phosphate [cytosol] + Phosphatidylglycerol (dioctadecanoyl, n-C18:0) [periplasm] | several | - | WP_012121003.1 or WP_012121872.1 | -
Phosphatidylglycerol transport via ABC system (n-C18:1, periplasm) | ATP [cytosol] + H2O [cytosol] + Phosphatidylglycerol (dioctadec-11-enoyl, n-C18:1) [cytosol] -> ADP [cytosol] + H+ [cytosol] + Phosphate [cytosol] + Phosphatidylglycerol (dioctadec-11-enoyl, n-C18:1) [periplasm] | several | - | WP_012121003.1 or WP_012121872.1 | -
Phosphatidylglycerophosphate transport via ABC system (n-C12:0, periplasm) | ATP [cytosol] + H2O [cytosol] + Phosphatidylglycerophosphate (didodecanoyl, n-C12:0) [cytosol] -> ADP [cytosol] + H+ [cytosol] + Phosphate [cytosol] + Phosphatidylglycerophosphate (didodecanoyl, n-C12:0) [periplasm] | several | - | WP_012121003.1 or WP_012121872.1 or WP_012122021.1 | -
Phosphatidylglycerophosphate transport via ABC system (n-C14:0, periplasm) | ATP [cytosol] + H2O [cytosol] + Phosphatidylglycerophosphate (ditetradecanoyl, n-C14:0) [cytosol] -> ADP [cytosol] + H+ [cytosol] + Phosphate [cytosol] + Phosphatidylglycerophosphate (ditetradecanoyl, n-C14:0) [periplasm] | several | - | WP_012121003.1 or WP_012121872.1 | -
Phosphatidylglycerophosphate transport via ABC system (n-C14:1, periplasm) | ATP [cytosol] + H2O [cytosol] + Phosphatidylglycerophosphate (ditetradec-7-enoyl, n-C14:1) [cytosol] -> ADP [cytosol] + H+ [cytosol] + Phosphate [cytosol] + Phosphatidylglycerophosphate (ditetradec-7-enoyl, n-C14:1) [periplasm] | several | - | WP_012121003.1 or WP_012121872.1 | -
Phosphatidylglycerophosphate transport via ABC system (n-C16:0, periplasm) | ATP [cytosol] + H2O [cytosol] + Phosphatidylglycerophosphate (dihexadecanoyl, n-C16:0) [cytosol] -> ADP [cytosol] + H+ [cytosol] + Phosphate [cytosol] + Phosphatidylglycerophosphate (dihexadecanoyl, n-C16:0) [periplasm] | several | - | WP_012121003.1 or WP_012121872.1 or WP_012122021.1 | -
Phosphatidylglycerophosphate transport via ABC system (n-C16:1, periplasm) | ATP [cytosol] + H2O [cytosol] + Phosphatidylglycerophosphate (dihexadec-9-enoyl, n-C16:1) [cytosol] -> ADP [cytosol] + H+ [cytosol] + Phosphate [cytosol] + Phosphatidylglycerophosphate (dihexadec-9-enoyl, n-C16:1) [periplasm] | several | - | WP_012121003.1 or WP_012121872.1 or WP_012122021.1 | -
Phosphatidylglycerophosphate transport via ABC system (n-C18:0, periplasm) | ATP [cytosol] + H2O [cytosol] + Phosphatidylglycerophosphate (dioctadecanoyl, n-C18:0) [cytosol] -> ADP [cytosol] + H+ [cytosol] + Phosphate [cytosol] + Phosphatidylglycerophosphate (dioctadecanoyl, n-C18:0) [periplasm] | several | - | WP_012121003.1 or WP_012121872.1 or WP_012122021.1 | -
Phosphatidylglycerophosphate transport via ABC system (n-C18:1, periplasm) | ATP [cytosol] + H2O [cytosol] + Phosphatidylglycerophosphate (dioctadec-11-enoyl, n-C18:1) [cytosol] -> ADP [cytosol] + H+ [cytosol] + Phosphate [cytosol] + Phosphatidylglycerophosphate (dioctadec-11-enoyl, n-C18:1) [periplasm] | several | - | WP_012121003.1 or WP_012121872.1 or WP_012122021.1 | -
Inorganic diphosphatase (one proton translocation) (periplasm) | H2O [cytosol] + Diphosphate [cytosol] -> 2 Phosphate [cytosol] + H+ [periplasm] | several | 3.6.1.1 | WP_012122031.1 | -
H+/Propionate symporter (periplasm) | H+ [periplasm] + Propionate (n-C3:0) [periplasm] -> H+ [cytosol] + Propionate (n-C3:0) [cytosol] | several | - | WP_011997887.1 | -
Na+/Propionate symporter (periplasm) | Sodium [periplasm] + Propionate (n-C3:0) [periplasm] -> Sodium [cytosol] + Propionate (n-C3:0) [cytosol] | several | - | WP_011997887.1 | -
L-proline transport via ABC system (periplasm) | ATP [cytosol] + H2O [cytosol] + L-Proline [periplasm] -> ADP [cytosol] + H+ [cytosol] + Phosphate [cytosol] + L-Proline [cytosol] | several | - | WP_012119977.1 and WP_012119978.1 and WP_012119979.1 and WP_012119980.1 | -
Putrescine transport via ABC system (periplasm) | ATP [cytosol] + H2O [cytosol] + Putrescine [periplasm] -> ADP [cytosol] + H+ [cytosol] + Phosphate [cytosol] + Putrescine [cytosol] | several | 3.6.3.31 | WP_012120684.1 or (WP_012119764.1 and WP_012121332.1 and WP_012121333.1 and WP_012121334.1) or (WP_012121332.1 and WP_012121333.1 and WP_012121334.1 and WP_012121335.1) | -
Pyruvate transport via sodium symport | Sodium [periplasm] + Pyruvate [periplasm] -> Sodium [cytosol] + Pyruvate [cytosol] | several | - | WP_011997887.1 | -
D-ribose transport via ABC system (periplasm) | ATP [cytosol] + H2O [cytosol] + D-Ribose [periplasm] -> ADP [cytosol] + H+ [cytosol] + Phosphate [cytosol] + D-Ribose [cytosol] | several | 3.6.3.17 | WP_012120623.1 | -
Salmochelin S4 transport via ABC system periplasm | ATP [cytosol] + H2O [cytosol] + Salmochelin-S4 [cytosol] -> ADP [cytosol] + H+ [cytosol] + Phosphate [cytosol] + Salmochelin-S4 [periplasm] | several | - | WP_012121605.1 | -
Salicin transport via PEPPyr  periplasm | Phosphoenolpyruvate [cytosol] + Salicin [periplasm] -> Pyruvate [cytosol] + Salicin 6-phosphate [cytosol] | several | - | - | -
Spermidine transport via ABC system (periplasm) | ATP [cytosol] + H2O [cytosol] + Spermidine [periplasm] -> ADP [cytosol] + H+ [cytosol] + Phosphate [cytosol] + Spermidine [cytosol] | several | 3.6.3.31 | (WP_012119764.1 and WP_012121332.1 and WP_012121333.1 and WP_012121334.1) or (WP_012121332.1 and WP_012121333.1 and WP_012121334.1 and WP_012121335.1) | -
D Tartrate facilitated transport periplasm | D-tartrate [periplasm] <-> D-tartrate [cytosol] | several | - | - | -
L-valine transport via ABC system (periplasm) | ATP [cytosol] + H2O [cytosol] + L-Valine [periplasm] -> ADP [cytosol] + H+ [cytosol] + Phosphate [cytosol] + L-Valine [cytosol] | several | - | (WP_012119977.1 and WP_012119978.1 and WP_012119979.1 and WP_012119980.1) or (WP_012119104.1 and WP_012120410.1 and WP_012121971.1 and WP_012121973.1 and WP_041330151.1) or (WP_012120407.1 and WP_012120409.1 and WP_012120410.1 and WP_012120805.1 and WP_085979099.1) | -
L-valine reversible transport via proton symport (periplasm) | H+ [periplasm] + L-Valine [periplasm] <-> H+ [cytosol] + L-Valine [cytosol] | several | - | - | -
Glutathione export via ABC system (cytoplasm to periplasm) | ATP [cytosol] + Reduced glutathione [cytosol] + H2O [cytosol] -> ADP [cytosol] + H+ [cytosol] + Phosphate [cytosol] + Reduced glutathione [periplasm] | several | - | WP_012119777.1 | -
Reduced glutathione via ABC system (periplasm) | ATP [cytosol] + H2O [cytosol] + Reduced glutathione [periplasm] -> ADP [cytosol] + Reduced glutathione [cytosol] + H+ [cytosol] + Phosphate [cytosol] | several | - | (WP_012121627.1 and WP_012122301.1 and WP_012122307.1 and WP_085979087.1) or (WP_012121627.1 and WP_012122306.1 and WP_012122307.1 and WP_085979087.1) | -
L-lysine transport via ABC system (periplasm) | ATP [cytosol] + H2O [cytosol] + L-Lysine [periplasm] -> ADP [cytosol] + H+ [cytosol] + L-Lysine [cytosol] + Phosphate [cytosol] | several | 3.6.3.21 | (WP_012120689.1 and WP_012120690.1) or (WP_012120689.1 and WP_012120691.1 and WP_012120692.1 and WP_083760298.1) | -
L-lysine transport out via proton antiport (cytoplasm to periplasm) | L-Lysine [cytosol] + H+ [periplasm] -> H+ [cytosol] + L-Lysine [periplasm] | several | - | - | -

Subsystem: Transport, Inner Membrane